Protein glycosylation in Scytonema hofmannii PCC 7110

Class: Protein modification. Proteins placed by automatic annotation (unreviewed entries).

Other members. Genes: WA1_28255 (A0A139X5A5)
